Pathway: Steroid biosynthesis - Leptonychotes weddellii (Weddell seal)
KEGG pathway lww00100
Organism: Leptonychotes weddellii (Weddell seal) (Eukaryotes > Animals > Mammals > Carnivora)
Genes are placed on KEGG's reference pathway by orthology. The organism may not use every step.
Class: Metabolism > Lipid metabolism

Cholecalciferol biosynthesis (module M00103, complete in this genome):
1) 7-Dehydrocholesterol => Vitamin D3. 7-Dehydrocholesterol + hn <=> Vitamin D3 (R03311). Non-enzymatic.
2) Vitamin D3 => Calcidiol. Calcidiol + [Oxidized NADPH---hemoprotein reductase] + H2O <=> Vitamin D3 + [Reduced NADPH---hemoprotein reductase] + Oxygen (R03611, EC 1.14.14.24). Catalysed by vitamin D 25-hydroxylase: CYP2R1 (102736800).
3) Calcidiol => Calcitriol. Calcidiol + 2 Reduced adrenal ferredoxin + 2 H+ + Oxygen <=> Calcitriol + Oxidized adrenal ferredoxin + H2O (R03610, EC 1.14.15.18). Catalysed by calcidiol 1-monooxygenase (25-hydroxyvitamin D3 1alpha-hydroxylase): CYP27B1 (102746290).

Cholesterol biosynthesis, FPP => cholesterol (module M00101, partly present):
1) trans,trans-Farnesyl diphosphate => Presqualene diphosphate. 2 trans,trans-Farnesyl diphosphate <=> Diphosphate + Presqualene diphosphate (R00702, EC 2.5.1.21). Catalysed by farnesyl-diphosphate farnesyltransferase: FDFT1 (102749715).
2) Presqualene diphosphate => Squalene. Presqualene diphosphate + NADPH + H+ <=> Diphosphate + Squalene + NADP+ (R02872, EC 2.5.1.21). Catalysed by farnesyl-diphosphate farnesyltransferase: FDFT1.
3) Squalene => (S)-2,3-Epoxysqualene. Squalene + Oxygen + [Reduced NADPH---hemoprotein reductase] <=> (S)-2,3-Epoxysqualene + [Oxidized NADPH---hemoprotein reductase] + H2O (R02874, EC 1.14.14.17). Catalysed by squalene monooxygenase: SQLE (102744035).
4) (S)-2,3-Epoxysqualene <=> Lanosterol (R03199, EC 5.4.99.7). Catalysed by lanosterol synthase: LSS (102747017).
5) Lanosterol => 4,4-Dimethyl-5alpha-cholesta-8,14,24-trien-3beta-ol. Lanosterol + 3 [Reduced NADPH---hemoprotein reductase] + 3 Oxygen <=> 4,4-Dimethyl-5alpha-cholesta-8,14,24-trien-3beta-ol + Formate + 3 [Oxidized NADPH---hemoprotein reductase] + 4 H2O (R05640, EC 1.14.14.154). Catalysed by sterol 14alpha-demethylase: CYP51A1 (102737374).
6) 4,4-Dimethyl-5alpha-cholesta-8,14,24-trien-3beta-ol => 14-Demethyllanosterol. 14-Demethyllanosterol + NADP+ <=> 4,4-Dimethyl-5alpha-cholesta-8,14,24-trien-3beta-ol + NADPH + H+ (R05639, EC 1.3.1.70). Catalysed by Delta14-sterol reductase: TM7SF2 (102741192); Delta14-sterol reductase (lamin-B receptor): 102739673.
7) 14-Demethyllanosterol => 4alpha-Methylzymosterol-4-carboxylate. 14-Demethyllanosterol + 6 Ferrocytochrome b5 + 3 Oxygen + 6 H+ <=> 4alpha-Methylzymosterol-4-carboxylate + 6 Ferricytochrome b5 + 4 H2O (R07509, EC 1.14.18.9). Catalysed by methylsterol monooxygenase: MSMO1 (102730384), 102737494.
8) 4alpha-Methylzymosterol-4-carboxylate => 3-Keto-4-methylzymosterol. 4alpha-Methylzymosterol-4-carboxylate + NADP+ <=> 3-Keto-4-methylzymosterol + NADPH + H+ + CO2 (R07494, EC 1.1.1.170). Catalysed by sterol-4alpha-carboxylate 3-dehydrogenase (decarboxylating): NSDHL (102730822).
9) 3-Keto-4-methylzymosterol => 4alpha-Methylzymosterol. Reaction R07495. No gene is listed for this step.
10) 4alpha-Methylzymosterol => 4alpha-Carboxy-5alpha-cholesta-8,24-dien-3beta-ol. 4alpha-Methylzymosterol + 6 Ferrocytochrome b5 + 3 Oxygen + 6 H+ <=> 4alpha-Carboxy-5alpha-cholesta-8,24-dien-3beta-ol + 6 Ferricytochrome b5 + 4 H2O (R12403, EC 1.14.18.9). Catalysed by methylsterol monooxygenase: MSMO1, 102737494.
11) 4alpha-Carboxy-5alpha-cholesta-8,24-dien-3beta-ol => Zymosterone. 4alpha-Carboxy-5alpha-cholesta-8,24-dien-3beta-ol + NADP+ <=> Zymosterone + NADPH + H+ + CO2 (R12404, EC 1.1.1.170). Catalysed by sterol-4alpha-carboxylate 3-dehydrogenase (decarboxylating): NSDHL.
12) Zymosterone => Zymosterol. Reaction R12405. No gene is listed for this step.
13) Zymosterol <=> 5alpha-Cholest-8-en-3beta-ol. Zymosterol + NADPH + H+ <=> 5alpha-Cholest-8-en-3beta-ol + NADP+ (R07498, EC 1.3.1.72). Catalysed by Delta24-sterol reductase: DHCR24 (102743801).
14) 5alpha-Cholest-8-en-3beta-ol => Lathosterol. Lathosterol <=> 5alpha-Cholest-8-en-3beta-ol (R03353, EC 5.3.3.5). Catalysed by cholestenol Delta-isomerase: EBP (102732085), 115942697.
15) Lathosterol => 7-Dehydrocholesterol. Lathosterol + 2 Ferrocytochrome b5 + Oxygen + 2 H+ <=> 7-Dehydrocholesterol + 2 Ferricytochrome b5 + 2 H2O (R07215, EC 1.14.19.20). Catalysed by Delta7-sterol 5-desaturase: SC5D (102731354).
16) 7-Dehydrocholesterol => Cholesterol. Cholesterol + NAD+ <=> 7-Dehydrocholesterol + NADH + H+ (R01451, EC 1.3.1.21). Catalysed by 7-dehydrocholesterol reductase: DHCR7 (102738097). Alternatively: Cholesterol + NADP+ <=> 7-Dehydrocholesterol + NADPH + H+ (R01456, EC 1.3.1.21). Catalysed by 7-dehydrocholesterol reductase: DHCR7.

Further reactions:
- Obtusifoliol => 4alpha-Methyl-5alpha-ergosta-8,14,24(28)-trien-3beta-ol. Obtusifoliol + 3 [Reduced NADPH---hemoprotein reductase] + 3 Oxygen <=> 4alpha-Methyl-5alpha-ergosta-8,14,24(28)-trien-3beta-ol + Formate + 3 [Oxidized NADPH---hemoprotein reductase] + 4 H2O (R05731, EC 1.14.14.154). Catalysed by sterol 14alpha-demethylase: CYP51A1.
- 4alpha-Methyl-5alpha-ergosta-8,14,24(28)-trien-3beta-ol => 4alpha-Methylfecosterol. 4alpha-Methyl-5alpha-ergosta-8,14,24(28)-trien-3beta-ol + NADPH + H+ <=> 4alpha-Methylfecosterol + NADP+ (R07483, EC 1.3.1.70). Catalysed by Delta14-sterol reductase: TM7SF2.
- 4alpha-Methylfecosterol <=> 24-Methylenelophenol (R07484, EC 5.3.3.5). Catalysed by cholestenol Delta-isomerase: EBP, 115942697.
- Delta7-Avenasterol => 5-Dehydroavenasterol. Delta7-Avenasterol + 2 Ferrocytochrome b5 + Oxygen + 2 H+ <=> 5-Dehydroavenasterol + 2 Ferricytochrome b5 + 2 H2O (R07486, EC 1.14.19.20). Catalysed by Delta7-sterol 5-desaturase: SC5D.
- 5-Dehydroavenasterol <=> Isofucosterol (R07487, EC 1.3.1.21). Catalysed by 7-dehydrocholesterol reductase: DHCR7.
- Isofucosterol => beta-Sitosterol. Isofucosterol + NADPH + H+ <=> beta-Sitosterol + NADP+ (R07488, EC 1.3.1.-). Catalysed by Delta24-sterol reductase: DHCR24.
- Episterol => 5-Dehydroepisterol. Episterol + 2 Ferrocytochrome b5 + Oxygen + 2 H+ <=> 5-Dehydroepisterol + 2 Ferricytochrome b5 + 2 H2O (R07491, EC 1.14.19.20). Catalysed by Delta7-sterol 5-desaturase: SC5D.
- 5-Dehydroepisterol <=> 24-Methylenecholesterol (R07492, EC 1.3.1.21). Catalysed by 7-dehydrocholesterol reductase: DHCR7.
- 24-Methylenecholesterol => Campesterol. 24-Methylenecholesterol + NADPH + H+ <=> Campesterol + NADP+ (R07493, EC 1.3.1.-). Catalysed by Delta24-sterol reductase: DHCR24.
- Episterol => 5,7,24(28)-Ergostatrienol. Episterol + 2 Ferrocytochrome b5 + Oxygen + 2 H+ <=> 5,7,24(28)-Ergostatrienol + 2 Ferricytochrome b5 + 2 H2O (R07505). Catalysed by Delta7-sterol 5-desaturase: SC5D.
- 24-Methylenecholesterol => 24-epi-Campesterol. 24-Methylenecholesterol + NADPH + H+ <=> 24-epi-Campesterol + NADP+ (R11096, EC 1.3.1.-). Catalysed by Delta24-sterol reductase: DHCR24.
- Lanosterol <=> 24,25-Dihydrolanosterol. Lanosterol + NADPH + H+ <=> 24,25-Dihydrolanosterol + NADP+ (R03689, EC 1.3.1.72). Catalysed by Delta24-sterol reductase: DHCR24.
- Lanosterol => 4,4-Dimethyl-5alpha-cholesta-8,14,24-trien-3beta-ol. Lanosterol + 6 Reduced ferredoxin + 6 H+ + 3 Oxygen <=> 4,4-Dimethyl-5alpha-cholesta-8,14,24-trien-3beta-ol + Formate + 6 Oxidized ferredoxin + 4 H2O (R12323, EC 1.14.15.36). Catalysed by sterol 14alpha-demethylase: CYP51A1.
- 14-Demethyllanosterol <=> 4,4-Dimethyl-5alpha-cholesta-8-en-3beta-ol. 14-Demethyllanosterol + NADPH + H+ <=> 4,4-Dimethyl-5alpha-cholesta-8-en-3beta-ol + NADP+ (R07499, EC 1.3.1.72). Catalysed by Delta24-sterol reductase: DHCR24.
- Zymosterol <=> 5alpha-Cholesta-7,24-dien-3beta-ol (R04804, EC 5.3.3.5). Catalysed by cholestenol Delta-isomerase: EBP, 115942697.
- 7-Dehydrodesmosterol <=> 7-Dehydrocholesterol. 7-Dehydrodesmosterol + NADPH + H+ <=> 7-Dehydrocholesterol + NADP+ (R07507, EC 1.3.1.72). Catalysed by Delta24-sterol reductase: DHCR24.
- Lathosterol <=> 5alpha-Cholesta-7,24-dien-3beta-ol. Lathosterol + NADP+ <=> 5alpha-Cholesta-7,24-dien-3beta-ol + NADPH + H+ (R05703, EC 1.3.1.72). Catalysed by Delta24-sterol reductase: DHCR24.
- Cholesterol <=> Desmosterol. Cholesterol + NADP+ <=> Desmosterol + H+ + NADPH (R01457, EC 1.3.1.72). Catalysed by Delta24-sterol reductase: DHCR24.
- Cholesterol <=> Cholesterol ester. Acyl-CoA + Cholesterol <=> CoA + Cholesterol ester (R01461, EC 2.3.1.26). Catalysed by sterol O-acyltransferase: SOAT1 (102743591), SOAT2 (102745995).
- Cholesterol ester => Cholesterol. Cholesterol ester + H2O <=> Cholesterol + Fatty acid (R01462, EC 3.1.1.13). Catalysed by lysosomal acid lipase/cholesteryl ester hydrolase: LIPA (102746882); bile salt-stimulated lipase: CEL (102739417).
- Calcidiol => Secalciferol. Calcidiol + 2 Reduced adrenal ferredoxin + 2 H+ + Oxygen <=> Secalciferol + 2 Oxidized adrenal ferredoxin + H2O (R09516, EC 1.14.15.16). Catalysed by vitamin D3 24-hydroxylase: CYP24A1 (102751252).
- Calcitriol => Calcitetrol. Calcitriol + 2 Reduced adrenal ferredoxin + 2 H+ + Oxygen <=> Calcitetrol + 2 Oxidized adrenal ferredoxin + H2O (R09515, EC 1.14.15.16). Catalysed by vitamin D3 24-hydroxylase: CYP24A1.

Modules complete in this genome:
- Cholecalciferol biosynthesis (M00103)
